L-proline biosynthesis in Williamsia limnetica

Class: Amino-acid biosynthesis. Proteins placed by automatic annotation (unreviewed entries).

Sub-pathway: L-glutamate 5-semialdehyde from L-glutamate
Step 1 of 2: glutamate 5-kinase (EC 2.7.2.11). Genes: proB (DFR67_114102, A0A318RQA7)
  L-glutamate + ATP = L-glutamyl 5-phosphate + ADP [RHEA:14877]
Step 2 of 2: glutamate-5-semialdehyde dehydrogenase (EC 1.2.1.41). Genes: proA (DFR67_110196, A0A318RM52)
  L-glutamate 5-semialdehyde + phosphate + NADP(+) = L-glutamyl 5-phosphate + NADPH + H(+) [RHEA:19541]

Sub-pathway: L-proline from L-glutamate 5-semialdehyde
Step 1 of 1: pyrroline-5-carboxylate reductase (EC 1.5.1.2). Genes: proC (DFR67_102213, A0A318RN65)
  L-proline + NADP(+) = (S)-1-pyrroline-5-carboxylate + NADPH + 2 H(+) [RHEA:14109]
  L-proline + NAD(+) = (S)-1-pyrroline-5-carboxylate + NADH + 2 H(+) [RHEA:14105]

Not placed at a step:
Other members. Genes: DFR67_11215 (A0A318RDM1)
